Membrane Metabolism in Patulibacter medicamentivorans I11
Subsystem of EMBL GEMs Patulibacter medicamentivorans I11, a genome-scale metabolic model of Patulibacter medicamentivorans I11. It holds 10 reactions and 1 gene.
The model file names no subsystems; reactions are grouped by the subsystem or pathway that their identifiers have in BiGG, VMH, KEGG or MetaCyc, so a group may be only a fragment of its pathway.

1. FASm220
   3 H+ + (S)-Methylmalonyl-CoA + 2 Nicotinamide adenine dinucleotide phosphate - reduced + Arachidic acid → CO2 + Coenzyme A + H2O + 2 Nicotinamide adenine dinucleotide phosphate + Methyl behenic acid  (cytosol)
   Genes: WP_007569910.1

2. FASm240
   3 H+ + (S)-Methylmalonyl-CoA + 2 Nicotinamide adenine dinucleotide phosphate - reduced + Methyl behenic acid → CO2 + Coenzyme A + H2O + 2 Nicotinamide adenine dinucleotide phosphate + Dimethyl lignoceric acid  (cytosol)
   Genes: WP_007569910.1

3. FASm260
   3 H+ + (S)-Methylmalonyl-CoA + 2 Nicotinamide adenine dinucleotide phosphate - reduced + Dimethyl lignoceric acid → CO2 + Coenzyme A + H2O + 2 Nicotinamide adenine dinucleotide phosphate + Tri-methyl hexacosanoate  (cytosol)
   Genes: WP_007569910.1

4. FASm280
   3 H+ + (S)-Methylmalonyl-CoA + 2 Nicotinamide adenine dinucleotide phosphate - reduced + Tri-methyl hexacosanoate → CO2 + Coenzyme A + H2O + 2 Nicotinamide adenine dinucleotide phosphate + Tetra-methyl octacosanoate  (cytosol)
   Genes: WP_007569910.1

5. PDIMAS
   2 H+ + 2 Tetra-methyl octacosanoate + Phthiocerol A → 2 H2O + Phthiocerol dimycocerosate A (Mtb)  (cytosol)

6. GGLUCT2
   5 L Glutamyl L alanine → L-Alanine + 5-Oxoproline  (cytosol)

7. PREPTHS
   14 H+ + 2 Malonyl-CoA + 2 (S)-Methylmalonyl-CoA + 10 Nicotinamide adenine dinucleotide phosphate - reduced + Eicosanoyl-ACP (n-C20:0) → 2 CO2 + 4 Coenzyme A + 5 H2O + 10 Nicotinamide adenine dinucleotide phosphate + Phthiocerol precursor bound ACP  (cytosol)

8. PREPHACPH
   H2O + Phthiocerol precursor bound ACP → Acyl carrier protein + H+ + Phthiocerol precursor  (cytosol)

9. PHTHDLS
   H+ + Phthiocerol precursor → CO2 + Phthiodolone  (cytosol)

10. PHTHS
   S-Adenosyl-L-methionine + Nicotinamide adenine dinucleotide phosphate - reduced + Phthiodolone → S-Adenosyl-L-homocysteine + Nicotinamide adenine dinucleotide phosphate + Phthiocerol A  (cytosol)